Organism: Lotus japonicus
Source: MapMan bin assignment (MapMan store resource 543)

Genes assigned to this bin (1):
- lotjagi3g1v0498300

MapMan bin: Coenzyme metabolism > chlorophyll metabolism > chlorophyll biosynthesis > magnesium-chelatase complex > accessory component GUN4
Identifier: 7.13.1.1.4
Parent bin: Coenzyme metabolism > chlorophyll metabolism > chlorophyll biosynthesis > magnesium-chelatase complex
